MapMan bin: Coenzyme metabolism > phylloquinone biosynthesis > 2-phytyl-1,4-naphthoquinone methyltransferase (MenG)
Species: Asparagus officinalis
Database: MapMan bin assignment (PLAZA 5.0)
Identifier: 7.14.8
Parent bin: Coenzyme metabolism > phylloquinone biosynthesis

Genes assigned to this bin (1):
- evm.TU.AsparagusV1_01.2665.V1.1
